A KEGG organism pathway
Organism: Deefgea piscis (Prokaryotes > Bacteria > Betaproteobacteria > Deefgea)
Projected from a reference pathway through KEGG orthologs, so not all of it need apply to this organism.

## Genes
  rnc (HQN60_14315): ribonuclease III [K03685; EC 3.1.26.3]
  orn (HQN60_02155): oligoribonuclease [K13288; EC 3.1.-.-]
  HQN60_00475: serine protein kinase RIO [K07178; EC 2.7.11.1]

This pathway is Ribosome biogenesis in eukaryotes - Deefgea piscis.
KEGG pathway dee03008
Class: Genetic Information Processing > Translation
